Organism: Rhodoferax lacus. Proteins placed by automatic annotation (unreviewed entries).

Sub-pathway: L-glutamate from L-proline
Step 2 of 2: L-glutamate gamma-semialdehyde dehydrogenase (EC 1.2.1.88); proline dehydrogenase (EC 1.5.5.2). Genes: DIC66_08740 (A0A3E1RCX2)
  L-glutamate 5-semialdehyde + NAD(+) + H2O = L-glutamate + NADH + 2 H(+) [RHEA:30235]
  L-proline + a quinone = (S)-1-pyrroline-5-carboxylate + a quinol + H(+) [RHEA:23784]

Pathway: L-proline degradation into L-glutamate (amino-acid degradation) in Rhodoferax lacus.
